Protein modification > targeting peptide maturation > plastid > plastidial inner envelope protease (AraSP)
Arabidopsis thaliana, MapMan bin assignment (MapMan store resource 532)

Identifier: 18.11.3.2
Parent bin: Protein modification > targeting peptide maturation > plastid

Genes assigned to this bin (2):
- AT1G05140 (Peptidase M50 family protein)
- ARASP (chloroplastic membrane metallo proteases)
